# Fatty acid biosynthesis - Gardnerella piotii
KEGG pathway gpt00061
Organism: Gardnerella piotii (Prokaryotes > Bacteria > Actinomycetota > Gardnerella)
Projected from a reference pathway through KEGG orthologs, so not all of it need apply to this organism.
Only part of this genome's gene assignments is listed here.
Class: Metabolism > Lipid metabolism

Reactions
Hexadecanoic acid => Palmitoyl-CoA. ATP + Hexadecanoic acid + CoA <=> AMP + Palmitoyl-CoA + Diphosphate (R01280, EC 6.2.1.3). Catalysed by long-chain-fatty-acid---CoA ligase: K9E43_00320.
Long-chain fatty acid => Long-chain acyl-CoA. ATP + Long-chain fatty acid + CoA <=> AMP + Diphosphate + Long-chain acyl-CoA (R00390, EC 6.2.1.3). Catalysed by long-chain-fatty-acid---CoA ligase: K9E43_00320.

Modules complete in this genome
beta-Oxidation, acyl-CoA synthesis (M00086)
